A KEGG organism pathway
Organism: Psychroflexus torquis (Prokaryotes > Bacteria > Bacteroidota > Psychroflexus)
Genes are placed on KEGG's reference pathway by orthology. The organism may not use every step.

## Reaction sequence 1
1. D-Fructose 6-phosphate <=> D-Mannose 6-phosphate. D-Mannose 6-phosphate <=> D-Fructose 6-phosphate (R00772, EC 5.3.1.8). Catalysed by mannose-6-phosphate isomerase: P700755_000657, P700755_001606.
2. D-Mannose 6-phosphate <=> D-Mannose 1-phosphate (R01818, EC 5.4.2.8). Catalysed by phosphomannomutase: P700755_000180.
3. D-Mannose 1-phosphate => GDP-mannose. GTP + D-Mannose 1-phosphate <=> Diphosphate + GDP-mannose (R00885, EC 2.7.7.13). Catalysed by mannose-1-phosphate guanylyltransferase: P700755_001607, P700755_002518.

## Further reactions
GDP-4-dehydro-6-deoxy-D-mannose => GDP-L-fucose. GDP-L-fucose + NADP+ <=> GDP-4-dehydro-6-deoxy-D-mannose + NADPH + H+ (R05692, EC 1.1.1.271). Catalysed by GDP-L-fucose synthase: P700755_001646.
D-Fructose 6-phosphate => D-Fructose 1,6-bisphosphate. ATP + D-Fructose 6-phosphate <=> ADP + D-Fructose 1,6-bisphosphate (R00756, EC 2.7.1.11). Catalysed by 6-phosphofructokinase 1: P700755_003514.
D-Fructose 1,6-bisphosphate => D-Fructose 6-phosphate. D-Fructose 1,6-bisphosphate + H2O <=> D-Fructose 6-phosphate + Orthophosphate (R00762, EC 3.1.3.11). Catalysed by fructose-1,6-bisphosphatase I: P700755_002467.
D-Fructose 1,6-bisphosphate <=> D-Glyceraldehyde 3-phosphate. D-Fructose 1,6-bisphosphate <=> Glycerone phosphate + D-Glyceraldehyde 3-phosphate (R01068, EC 4.1.2.13). Catalysed by fructose-bisphosphate aldolase, class II: P700755_000084.
D-Glyceraldehyde 3-phosphate <=> Glycerone phosphate (R01015, EC 5.3.1.1). Catalysed by triosephosphate isomerase (TIM): P700755_003601.
D-Fructose 1-phosphate <=> Glycerone phosphate + D-Glyceraldehyde (R02568, EC 4.1.2.13). Catalysed by fructose-bisphosphate aldolase, class II: P700755_000084.
D-Allose 6-phosphate <=> D-Allulose 6-phosphate (R09030, EC 5.3.1.6). Catalysed by ribose 5-phosphate isomerase B: P700755_001882.

The pathway described above: Fructose and mannose metabolism - Psychroflexus torquis
KEGG pathway ptq00051
Class: Metabolism > Carbohydrate metabolism

## Modules complete in this genome
GDP-Man biosynthesis, Fru-6P => GDP-Man (M01000)
